DTTP biosynthesis in Desulfurococcus amylolyticus DSM 16532

Class: Pyrimidine metabolism. Proteins placed by automatic annotation (unreviewed entries).

Member: thymidylate synthase (FAD) (EC 2.1.1.148). Genes: thyX (Desfe_1235, I3XT31)
  dUMP + (6R)-5,10-methylene-5,6,7,8-tetrahydrofolate + NADPH + H(+) = dTMP + (6S)-5,6,7,8-tetrahydrofolate + NADP(+) [RHEA:29043]
